A KEGG organism pathway
Organism: Manis javanica (Malayan pangolin) (Eukaryotes > Animals > Mammals > Pholidota)
Genes are placed on KEGG's reference pathway by orthology. The organism may not use every step.

Interactions and regulation (reference wiring, genes placed by orthology)
  INS activates INSR.
  INSR activates IRS1 group (IRS1, IRS2, IRS4, 108409367 [IRS3]).
  IRS1 group activates PIK3CD group (PIK3CD, PIK3CB, PIK3CA, PIK3R2, PIK3R1, PIK3R3).
  PIK3CD group activates Phosphatidylinositol-3,4,5-trisphosphate.
  Phosphatidylinositol-3,4,5-trisphosphate activates AKT2/AKT3/AKT1.
  AKT2/AKT3/AKT1 activates ADCY1 group (ADCY1, ADCY2, ADCY3, ADCY4, ADCY5, ADCY6, ADCY7, ADCY8, ADCY9).
  AKT2/AKT3/AKT1 inhibits FOXO1/FOXO3 by phosphorylation.
  AKT2/AKT3/AKT1 activates MTOR/RPTOR/AKT1S1 by phosphorylation.
  AKT2/AKT3/AKT1 indirectly activates PRKAA2 group (PRKAA2, PRKAA1, PRKAB2, PRKAB1, PRKAG1, PRKAG3, PRKAG2).
  ADCY1 group activates 3',5'-Cyclic AMP.
  3',5'-Cyclic AMP activates PRKACB.
  PRKACB inhibits FOXO1/FOXO3 by phosphorylation.
  FOXO1/FOXO3 induces expression of SOD2, CAT and ATG5.
  PRKAA2 group inhibits MTOR/RPTOR/AKT1S1.
  MTOR/RPTOR/AKT1S1 activates RPS6KB2/RPS6KB1 by phosphorylation.
  IGF1 activates IGF1R.
  IGF1R activates HRAS group (HRAS, KRAS, NRAS, 118967667 [HRAS], 140842982 [HRAS], 140843067 [HRAS]).
  HRAS group activates PIK3CD group.
  INS/IGF1 activates IGF1R.
  IGF1R activates IRS1 and PIK3CD group.
  IRS1 activates PIK3CD group.
  AKT2/AKT3/AKT1 inhibits FOXO3 by phosphorylation.
  AKT2/AKT3/AKT1 activates MTOR/RPTOR by phosphorylation.
  FOXO3 induces expression of SOD2/SOD1 and HSPA6 group (HSPA6, HSPA8, CRYAB, 108387399 [HSPA1_6_8], 108389310 [HSPA1_6_8], 108397886 [HSPA1_6_8], 118969951 [HSPA1_6_8], 140846662 [HSPA1_6_8]).
  MTOR/RPTOR activates RPS6KB2/RPS6KB1 by phosphorylation.
  MTOR/RPTOR inhibits EIF4EBP2.
  EIF4EBP2 induces expression of SOD2/SOD1 and HSPA6 group.
  SIRT1 activates FOXO1/FOXO3.
  PRKAA2 group inhibits MTOR/RPTOR.
  HDAC1/HDAC2 indirectly inhibits SIRT1.
  INSR activates IRS1 and PIK3CD/PIK3CB/PIK3CA.
  IRS1 activates PIK3CD/PIK3CB/PIK3CA.
  PIK3CD/PIK3CB/PIK3CA activates Phosphatidylinositol-3,4,5-trisphosphate.
  RPS6KB2/RPS6KB1 inhibits FOXA2.
  FOXA2 induces expression of SOD2 and CAT.
  FOXO3 induces expression of SOD2 and CAT.
  SIRT1 activates FOXO3.

Genes
  PIK3CD (108390365): phosphatidylinositol 4,5-bisphosphate 3-kinase catalytic subunit delta isoform isoform X1 [K00922; EC 2.7.1.153]
  PIK3CB (108400388): phosphatidylinositol 4,5-bisphosphate 3-kinase catalytic subunit beta isoform isoform X3 [K00922; EC 2.7.1.153]
  PIK3CA (108406544): phosphatidylinositol 4,5-bisphosphate 3-kinase catalytic subunit alpha isoform [K00922; EC 2.7.1.153]
  PIK3R2 (108383561): phosphatidylinositol 3-kinase regulatory subunit beta [K02649]
  PIK3R1 (108390475): phosphatidylinositol 3-kinase regulatory subunit alpha isoform X2 [K02649]
  PIK3R3 (108395975): phosphatidylinositol 3-kinase regulatory subunit gamma isoform X2 [K02649]
  HRAS (108408627): GTPase HRas isoform X1 [K02833]
  118967667: GTPase HRas-like isoform X1 [K02833]
  140842982: GTPase HRas [K02833]
  140843067: GTPase HRas [K02833]
  108387399: heat shock 70 kDa protein 1B [K03283]
  HSPA6 (108387427): LOW QUALITY PROTEIN: heat shock 70 kDa protein 6 [K03283]
  HSPA8 (108387965): heat shock cognate 71 kDa protein [K03283]
  108389310: heat shock 70 kDa protein 1A [K03283]
  108397886: LOW QUALITY PROTEIN: heat shock 70 kDa protein 1-like [K03283]
  118969951: heat shock 70 kDa protein 1B-like [K03283]
  140846662: heat shock 70 kDa protein 1B [K03283]
  CLPB (108390527): caseinolytic peptidase B protein homolog [K03695]
  CAT (108384913): catalase isoform X1 [K03781; EC 1.11.1.6]
  PRKACB (108408343): cAMP-dependent protein kinase catalytic subunit beta isoform X1 [K04345; EC 2.7.11.11]
  AKT2 (108390484): RAC-beta serine/threonine-protein kinase isoform X1 [K04456; EC 2.7.11.1]
  AKT3 (108393746): RAC-gamma serine/threonine-protein kinase isoform X2 [K04456; EC 2.7.11.1]
  AKT1 (108397433): RAC-alpha serine/threonine-protein kinase [K04456; EC 2.7.11.1]
  INS (108402614): insulin [K04526]
  INSR (108404652): insulin receptor isoform X1 [K04527; EC 2.7.10.1]
  SOD2 (108400568): superoxide dismutase [Mn], mitochondrial [K04564; EC 1.15.1.1]
  SOD1 (108398581): superoxide dismutase [Cu-Zn] [K04565; EC 1.15.1.1]
  RPS6KB2 (108393161): ribosomal protein S6 kinase beta-2 isoform X2 [K04688; EC 2.7.11.1]
  RPS6KB1 (108401175): ribosomal protein S6 kinase beta-1 isoform X1 [K04688; EC 2.7.11.1]
  IGF1R (108403280): insulin-like growth factor 1 receptor isoform X1 [K05087; EC 2.7.10.1]
  IGF1 (108410340): insulin-like growth factor 1 isoform X2 [K05459]
  HDAC1 (108404446): histone deacetylase 1 isoform X1 [K06067; EC 3.5.1.98]
  HDAC2 (108407680): histone deacetylase 2 [K06067; EC 3.5.1.98]
  IRS2 (108403230): insulin receptor substrate 2 isoform X1 [K07187]
  PRKAA2 (108384981): 5'-AMP-activated protein kinase catalytic subunit alpha-2 isoform X1 [K07198; EC 2.7.11.31]
  PRKAA1 (108408223): 5'-AMP-activated protein kinase catalytic subunit alpha-1 isoform X3 [K07198; EC 2.7.11.31]
  PRKAB2 (108403327): 5'-AMP-activated protein kinase subunit beta-2 [K07199]
  PRKAB1 (108408200): 5'-AMP-activated protein kinase subunit beta-1 isoform X2 [K07199]
  PRKAG1 (108383453): 5'-AMP-activated protein kinase subunit gamma-1 isoform X1 [K07200]
  PRKAG3 (108390518): 5'-AMP-activated protein kinase subunit gamma-3 isoform X1 [K07200]
  PRKAG2 (108405748): 5'-AMP-activated protein kinase subunit gamma-2 isoform X1 [K07200]
  FOXO1 (108409638): forkhead box protein O1 [K07201]
  MTOR (108390746): serine/threonine-protein kinase mTOR isoform X1 [K07203; EC 2.7.11.1]
  RPTOR (108398121): regulatory-associated protein of mTOR isoform X1 [K07204]
  KRAS (108395842): GTPase KRas isoform X1 [K07827]
  NRAS (108398047): GTPase NRas [K07828]
  FOXA2 (108396184): forkhead box protein A2, hepatocyte nuclear factor 3-beta [K08035]
  ADCY1 (108403511): adenylate cyclase type 1 isoform X1 [K08041; EC 4.6.1.1]
  ADCY2 (108409724): adenylate cyclase type 2 isoform X1 [K08042; EC 4.6.1.1]
  ADCY3 (108397345): adenylate cyclase type 3 isoform X1 [K08043; EC 4.6.1.1]
  ADCY4 (108410207): adenylate cyclase type 4 isoform X1 [K08044; EC 4.6.1.1]
  ADCY5 (108396721): adenylate cyclase type 5 isoform X4 [K08045; EC 4.6.1.1]
  ADCY6 (108383520): adenylate cyclase type 6 isoform X1 [K08046; EC 4.6.1.1]
  ADCY7 (108407296): adenylate cyclase type 7 isoform X2 [K08047; EC 4.6.1.1]
  ADCY8 (108397669): adenylate cyclase type 8 isoform X1 [K08048; EC 4.6.1.1]
  ADCY9 (108388549): adenylate cyclase type 9 [K08049; EC 4.6.1.1]
  ATG5 (108409843): autophagy protein 5 isoform X1 [K08339]
  FOXO3 (108390100): forkhead box protein O3 isoform X1 [K09408]
  CRYAB (108396505): alpha-crystallin B chain [K09542]
  SIRT1 (108407546): NAD-dependent protein deacetylase sirtuin-1 isoform X2 [K11411; EC 2.3.1.286]
  IRS1 (108397189): insulin receptor substrate 1 [K16172]
  AKT1S1 (108383352): proline-rich AKT1 substrate 1 isoform X2 [K16184]
  108409367: insulin receptor substrate 3 [K17445]
  IRS4 (108406099): insulin receptor substrate 4 [K17446]
  EIF4EBP2 (108409340): eukaryotic translation initiation factor 4E binding protein 2 [K18644]

This pathway is Longevity regulating pathway - multiple species - Manis javanica (Malayan pangolin).
KEGG pathway mjv04213
Class: Organismal Systems > Aging

Aging is a complex process of accumulation of molecular, cellular, and organ damage, leading to loss of function and increased vulnerability to disease and death. Despite the complexity of aging, recent work has shown that dietary restriction (DR) and genetic down-regulation of nutrient-sensing pathways, namely IIS (insulin/insulin-like growth factor signalling) and TOR (target-of- rapamycin) can substantially increase healthy life span of laboratory model organisms. These nutrient signaling pathways are conserved in various organisms. In worms, flies, and mammals, DR reduces signalling through IIS/TOR pathways, deactivating the PI3K/Akt/TOR intracellular signalling cascade and consequently activating the antiaging FOXO family transcription factor(s). In yeast, the effects of DR on life- span extension are associated with reduced activities of the TOR/Sch9 and Ras/PKA pathways and require the serine-threonine kinase Rim15 and transcription factors Gis1 and Msn2/4. These transcription factors (FOXO, DAF-16, Gis1, and Msn2/4) transactivate genes involved in resistance to oxidative stress, energy metabolism, DNA damage repair, glucose metabolism, autophagy and protection of proteins by chaperones.
